Target: Bnip5
Organism: Mus musculus (translated from human by orthology)
Evidence: text mining, prediction, high-throughput screens or automatic expansion of pathway diagrams; not curated as such by hand
Identifier: Q8CC96
Protein name: Protein BNIP5

Text-mined or predicted regulation:
- Transcription factors without a cited paper, each regulates transcription of Bnip5: Ctcf, Egr1, Foxa1, Gata3, Stat1 [PAZAR, DoRothEA confidence D]; Hnf4a [ARACNe-GTEx, PAZAR, DoRothEA confidence D]